L-homocysteine biosynthesis in Halalkalicoccus jeotgali B3

Class: Amino-acid biosynthesis. Proteins placed by automatic annotation (unreviewed entries).

Sub-pathway: L-homocysteine from S-adenosyl-L-homocysteine
Step 1 of 1: adenosylhomocysteinase (EC 3.13.2.1). Genes: ahcY (C497_17252, D8J600)
  S-adenosyl-L-homocysteine + H2O = L-homocysteine + adenosine [RHEA:21708]
